Gene list: KEGG_LARGE_SUBUNIT_RIBOSOMAL_PROTEIN_L4E
Species: Populus trichocarpa
Database: PlantGSEA
Description: large subunit ribosomal protein L4e

Genes (3):
Potri.006G132500, Potri.T159800, Potri.T159900
